Transport, extracellular in Thiomonas intermedia ATCC 15466
Subsystem of EMBL GEMs Thiomonas intermedia ATCC 15466, a genome-scale metabolic model of Thiomonas intermedia ATCC 15466. It holds 16 reactions and 5 genes.
The model file names no subsystems; reactions are grouped by the subsystem or pathway that their identifiers have in BiGG, VMH, KEGG or MetaCyc, so a group may be only a fragment of its pathway.

- Acetaldehyde [extracellular space] <-> Acetaldehyde [cytosol]. Acetaldehyde reversible transport, spontaneous (no gene).
- Adenine [extracellular space] + H+ [extracellular space] -> Adenine [cytosol] + H+ [cytosol]. Adenine transport in via proton symport, encoded by WP_079419161.1.
- 2-Oxoglutarate [extracellular space] + H+ [extracellular space] <-> 2-Oxoglutarate [cytosol] + H+ [cytosol]. 2 oxoglutarate reversible transport via symport, encoded by WP_079417412.1.
- D Arabinose [extracellular space] <-> D Arabinose [cytosol]. D arabinose reversible transport, no gene assigned.
- Benzoate [extracellular space] <-> Benzoate [cytosol]. Benzoate transport (diffusion), spontaneous (no gene).
- CO2 [extracellular space] <-> CO2 [cytosol]. CO2 transporter via diffusion, spontaneous (no gene).
- H+ [extracellular space] + D-Lactate [extracellular space] <-> H+ [cytosol] + D-Lactate [cytosol]. D lactate transport via proton symport, encoded by WP_079417711.1.
- Glycolate [extracellular space] + H+ [extracellular space] <-> Glycolate [cytosol] + H+ [cytosol]. Glycolate transport via proton symport, reversible, encoded by WP_079417711.1.
- Guanine [extracellular space] + H+ [extracellular space] -> Guanine [cytosol] + H+ [cytosol]. Guanine reversible transport via proton symport, encoded by WP_079419161.1.
- H2O [extracellular space] <-> H2O [cytosol]. H2O transport via diffusion, spontaneous (no gene).
- Hydrogen sulfide [extracellular space] <-> Hydrogen sulfide [cytosol]. H2St, spontaneous (no gene).
- H+ [extracellular space] + L-Lactate [extracellular space] <-> H+ [cytosol] + L-Lactate [cytosol]. L lactate reversible transport via proton symport, encoded by WP_079417711.1.
- Ammonium [extracellular space] <-> Ammonium [cytosol]. Ammonia reversible transport, spontaneous (no gene).
- O2 [extracellular space] <-> O2 [cytosol]. O2 transport  diffusion, spontaneous (no gene).
- H+ [extracellular space] + L-Proline [extracellular space] <-> H+ [cytosol] + L-Proline [cytosol]. L proline reversible transport via proton symport, encoded by WP_079415708.1 or WP_079417412.1.
- Spermidine [cytosol] + H+ [extracellular space] -> H+ [cytosol] + Spermidine [extracellular space]. Spermidine transport out via proton antiport, encoded by WP_079417946.1.

Genes: WP_079419161.1, WP_079417412.1, WP_079417711.1, WP_079415708.1, WP_079417946.1